Nitrogen metabolism - Dyadobacter endophyticus
KEGG pathway dend00910
Organism: Dyadobacter endophyticus (Prokaryotes > Bacteria > Bacteroidota > Dyadobacter)
The steps and any description are KEGG's general ones. This genome's genes are matched to them by orthology.
Only part of this genome's gene assignments is listed here.
Class: Metabolism > Energy metabolism

Reactions:
- Nitrite => Ammonia. Ammonia + 3 NAD+ + 2 H2O <=> Nitrite + 3 NADH + 3 H+ (R00787, EC 1.7.1.15). Catalysed by nitrite reductase (NADH) small subunit: nirD (ACN9ML_12540).
- L-Glutamate <=> Ammonia. L-Glutamate + NADP+ + H2O <=> 2-Oxoglutarate + Ammonia + NADPH + H+ (R00248, EC 1.4.1.13). Catalysed by glutamate synthase (NADPH) large chain: gltB (ACN9ML_30655).
- L-Glutamine => L-Glutamate. 2 L-Glutamate + NADP+ <=> L-Glutamine + 2-Oxoglutarate + NADPH + H+ (R00114, EC 1.4.1.13). Catalysed by glutamate synthase (NADPH) large chain: gltB.
